Pathway: Protein export - Bacillus rugosus
KEGG pathway bry03060
Organism: Bacillus rugosus (Prokaryotes > Bacteria > Bacilli > Bacillus)
The steps and any description are KEGG's general ones. This genome's genes are matched to them by orthology.
Class: Genetic Information Processing > Folding, sorting and degradation

The protein export is the active transport of proteins from the cytoplasm to the exterior of the cell, or to the periplasmic compartment in Gram-negative bacteria. The sec dependent pathway is the general protein export system that transports newly synthesized proteins into or across the cell membrane. The translocation channel is formed from a conserved trimeric membrane protein complex, called the Sec61/SecY complex. The twin-arginine translocation (Tat) pathway is another protein transport system that transports folded proteins in bacteria, archaea, and chloroplasts. Many Tat systems comprise three functionally different membrane proteins, TatA, TatB, and TatC, but TatA and TatE seem to have overlapping functions, with TatA having by far the more important role.

Genes:
* secY (M0696_00825): preprotein translocase subunit SecY [K03076]
* secE (M0696_00645): preprotein translocase subunit SecE [K03073]
* secG (M0696_16970): preprotein translocase subunit SecG [K03075]
* secDF (M0696_13805): protein translocase subunit SecDF [K12257]
* yajC (M0696_13830): preprotein translocase subunit YajC [K03210]
* spoIIIJ (M0696_20985): YidC family membrane integrase SpoIIIJ [K03217]
* M0696_11840: membrane protein insertase YidC [K03217]
* secA (M0696_17865): preprotein translocase subunit SecA [K03070; EC 7.4.2.8]
* ffh (M0696_08670): signal recognition particle protein [K03106; EC 3.6.5.4]
* ffs (M0696_00125): signal recognition particle sRNA large type [K01983]
* ftsY (M0696_08655): signal recognition particle-docking protein FtsY [K03110]
* tatAD (M0696_01550): sec-independent protein translocase protein TatAD [K03116]
* tatAY (M0696_03370): sec-independent protein translocase protein TatAY [K03116]
* tatC (M0696_01555): twin-arginine translocase subunit TatC [K03118]
* tatC (M0696_03375): twin-arginine translocase subunit TatC [K03118]
* lepB (M0696_05870): signal peptidase I [K03100; EC 3.4.21.89]
* lepB (M0696_07870): signal peptidase I [K03100; EC 3.4.21.89]
* lepB (M0696_11515): signal peptidase I [K03100; EC 3.4.21.89]
* lspA (M0696_08405): signal peptidase II [K03101; EC 3.4.23.36]
* M0696_12215: signal peptidase I [K13280; EC 3.4.21.89]
